A KEGG organism pathway
Organism: Globicatella sanguinis (Prokaryotes > Bacteria > Bacilli > Globicatella)
Derived from the reference map by orthology, which does not show that the pathway is active here.
Only part of this genome's gene assignments is listed here.

[Reaction sequence 1]
1) Pyruvate + Thiamin diphosphate => 2-(alpha-Hydroxyethyl)thiamine diphosphate. Pyruvate + Thiamin diphosphate <=> 2-(alpha-Hydroxyethyl)thiamine diphosphate + CO2 (R00014, EC 1.2.4.1). Catalysed by pyruvate dehydrogenase E1 component subunit alpha: pdhA (CYJ72_010950); pyruvate dehydrogenase E1 component subunit beta: CYJ72_010955.
2) 2-(alpha-Hydroxyethyl)thiamine diphosphate + Enzyme N6-(lipoyl)lysine <=> [Dihydrolipoyllysine-residue acetyltransferase] S-acetyldihydrolipoyllysine + Thiamin diphosphate (R03270, EC 1.2.4.1). Catalysed by pyruvate dehydrogenase E1 component subunit alpha: pdhA; pyruvate dehydrogenase E1 component subunit beta: CYJ72_010955.
3) [Dihydrolipoyllysine-residue acetyltransferase] S-acetyldihydrolipoyllysine <=> Acetyl-CoA + Enzyme N6-(dihydrolipoyl)lysine. Acetyl-CoA + Enzyme N6-(dihydrolipoyl)lysine <=> CoA + [Dihydrolipoyllysine-residue acetyltransferase] S-acetyldihydrolipoyllysine (R02569, EC 2.3.1.12). Catalysed by pyruvate dehydrogenase E2 component (dihydrolipoyllysine-residue acetyltransferase): CYJ72_010960.
  Alternative to steps 1-3: Pyruvate => Acetyl-CoA. Pyruvate + CoA + NAD+ <=> Acetyl-CoA + CO2 + NADH + H+ (R00209, EC 1.2.1.104). Catalysed by pyruvate dehydrogenase E1 component subunit alpha: pdhA; pyruvate dehydrogenase E1 component subunit beta: CYJ72_010955; dihydrolipoyl dehydrogenase: lpdA (CYJ72_010965); pyruvate dehydrogenase E2 component (dihydrolipoyllysine-residue acetyltransferase): CYJ72_010960.
4) Enzyme N6-(dihydrolipoyl)lysine <=> Enzyme N6-(lipoyl)lysine. Enzyme N6-(dihydrolipoyl)lysine + NAD+ <=> Enzyme N6-(lipoyl)lysine + NADH + H+ (R07618, EC 1.8.1.4). Catalysed by dihydrolipoyl dehydrogenase: lpdA.

[Further reactions]
  Oxaloacetate => Phosphoenolpyruvate. ATP + Oxaloacetate <=> ADP + Phosphoenolpyruvate + CO2 (R00341, EC 4.1.1.49). Catalysed by phosphoenolpyruvate carboxykinase (ATP): CYJ72_005135.

Name of this pathway: Citrate cycle (TCA cycle) - Globicatella sanguinis
KEGG pathway gsg00020
Class: Metabolism > Carbohydrate metabolism

[Modules complete in this genome]
  Gluconeogenesis, oxaloacetate => fructose-6P (M00003)
  Pyruvate oxidation, pyruvate => acetyl-CoA (M00307)
